Motor proteins - Pseudochaenichthys georgianus (South Georgia icefish)
KEGG pathway pgeo04814
Organism: Pseudochaenichthys georgianus (South Georgia icefish) (Eukaryotes > Animals > Fishes > other Teleostei)
The steps and any description are KEGG's general ones. This genome's genes are matched to them by orthology.
Class: Cellular Processes > Cell motility

Genes
  117463606: dynactin subunit 1-like isoform X1 [K04648]
  dctn1b (117467511): dynactin subunit 1 isoform X1 [K04648]
  actb1 (117447644): actin, cytoplasmic 1 [K05692]
  117451022: actin, cytoplasmic 1-like [K05692]
  117451156: actin, cytoplasmic 1-like [K05692]
  117451232: actin, cytoplasmic 1-like [K05692]
  117451766: actin, cytoplasmic 1 [K05692]
  117451768: actin, cytoplasmic 1-like [K05692]
  117451874: actin, cytoplasmic 3 [K05692]
  myl1 (117466270): myosin light chain 1 [K05738]
  tnnc1b (117449922): troponin C, slow skeletal and cardiac muscles [K05865]
  tnnc1a (117449938): troponin C, slow skeletal and cardiac muscles [K05865]
  117442932: tubulin alpha-1C chain-like isoform X1 [K07374]
  117444413: tubulin alpha-1D chain [K07374]
  117449176: tubulin alpha-1C chain-like [K07374]
  117449410: tubulin alpha-1C chain-like [K07374]
  117449495: tubulin alpha-1B chain isoform X1 [K07374]
  117449496: tubulin alpha-1B chain-like isoform X1 [K07374]
  117449498: tubulin alpha-1B chain-like [K07374]
  117449499: tubulin alpha chain-like [K07374]
  117450024: tubulin alpha chain-like [K07374]
  117450801: tubulin alpha chain [K07374]
  117450817: LOW QUALITY PROTEIN: tubulin alpha chain-like [K07374]
  117450885: tubulin alpha chain-like [K07374]
  117450886: tubulin alpha chain-like [K07374]
  117451887: tubulin alpha-1C chain-like [K07374]
  117452353: tubulin alpha-1C chain-like [K07374]
  117457867: tubulin alpha-4A chain-like [K07374]
  117460233: tubulin alpha-1C chain-like isoform X1 [K07374]
  117466596: tubulin alpha chain-like [K07374]
  139432824: tubulin alpha-1B chain-like [K07374]
  139432825: tubulin alpha-1B chain-like [K07374]
  139432851: tubulin alpha chain-like [K07374]
  117441829: tubulin beta-1 chain-like [K07375]
  117445026: tubulin beta-4B chain-like [K07375]
  117445235: tubulin beta-1 chain [K07375]
  117445265: tubulin beta-1 chain-like [K07375]
  117445310: tubulin beta-4B chain [K07375]
  117445678: tubulin beta chain-like [K07375]
  tubb1 (117447292): tubulin beta-1 chain [K07375]
  tubb4bl (117450688): tubulin beta chain [K07375]
  117452267: tubulin beta-4 chain [K07375]
  117460926: tubulin beta-4B chain-like [K07375]
  tubb5 (117461463): tubulin beta-5 chain [K07375]
  117462999: tubulin beta-2A chain isoform X1 [K07375]
  117463041: tubulin beta chain-like [K07375]
  117464695: tubulin beta-4B chain-like [K07375]
  117465967: tubulin beta-1 chain-like [K07375]
  117465968: tubulin beta-4B chain [K07375]
  117467327: tubulin beta-1 chain-like [K07375]
  117467328: tubulin beta-4B chain-like [K07375]
  117467502: tubulin beta-1 chain-like [K07375]
  117467898: tubulin beta-1 chain [K07375]
  117468111: tubulin beta-1 chain-like [K07375]
  myo3a (117465466): myosin-IIIa isoform X1 [K08834; EC 2.7.11.1]
  myo3b (117466187): myosin-IIIb isoform X1 [K08834; EC 2.7.11.1]
  117441865: myosin regulatory light chain 2, ventricular/cardiac muscle isoform-like isoform X1 [K10351]
  myl2a (117446801): myosin regulatory light chain 2, ventricular/cardiac muscle isoform [K10351]
  myh9a (117446915): myosin-9a [K10352]
  117446973: myosin-10 isoform X1 [K10352]
  117450981: myosin-9-like isoform X1 [K10352]
  117451119: myosin-11-like [K10352]
  myh11a (117454351): myosin-11a isoform X1 [K10352]
  117468060: actin, alpha skeletal muscle [K10354]
  117441522: unconventional myosin-Ic-like [K10356]
  myo1f (117445341): unconventional myosin-If [K10356]
  myo1ha (117452396): LOW QUALITY PROTEIN: unconventional myosin-Ih [K10356]
  myo1g (117455155): unconventional myosin-Ig [K10356]
  myo1hb (117456629): unconventional myosin-Ih isoform X1 [K10356]
  myo1ca (117458389): unconventional myosin-Ic isoform X1 [K10356]
  myo1d (117464852): unconventional myosin-Id [K10356]
  myo1b (117466279): unconventional myosin-Ib isoform X1 [K10356]
  myo1ea (117467919): unconventional myosin-Ie isoform X1 [K10356]
  myo5aa (117442666): unconventional myosin-Va [K10357]
  si:dkey-110c1.10 (117445330): unconventional myosin-Vb [K10357]
  117447747: unconventional myosin-Va-like isoform X1 [K10357]
  myo5c (117447748): unconventional myosin-Vc isoform X1 [K10357]
  myo6b (117468088): myosin VIb isoform X1 [K10358]
  117442973: unconventional myosin-VIIa-like [K10359]
  117458569: unconventional myosin-VIIa-like [K10359]
  117442349: LOW QUALITY PROTEIN: unconventional myosin-IXb-like [K10360]
  myo9aa (117464535): unconventional myosin-IXAa isoform X1 [K10360]
  myo15aa (117451734): unconventional myosin-XV [K10361]
  117452758: LOW QUALITY PROTEIN: unconventional myosin-XV-like [K10361]
  myo18ab (117457178): unconventional myosin-XVIIIa isoform X1 [K10362]
  117458059: unconventional myosin-XVIIIa-like [K10362]
  117447168: F-actin-capping protein subunit alpha-1 [K10364]
  117448529: F-actin-capping protein subunit alpha-2 [K10364]
  capza1b (117449154): F-actin-capping protein subunit alpha-1b [K10364]
  capzb (117446825): F-actin-capping protein subunit beta isoform X1 [K10365]
  117448009: troponin I, slow skeletal muscle-like [K10371]
  117439999: tropomyosin alpha-1 chain-like isoform X1 [K10373]
  tpm1 (117448635): tropomyosin alpha-1 chain isoform X1 [K10373]
  tpm2 (117455919): tropomyosin 2 [K10374]
  tpm4a (117445754): tropomyosin 4 [K10375]
  117462202: tropomyosin 4 [K10375]
  tubg1 (117450510): tubulin gamma-1 chain [K10389]
  tubd1 (117457376): tubulin delta chain [K10390]
  tube1 (117440365): tubulin epsilon chain isoform X1 [K10391]
  kif1aa (117445360): kinesin family member 1 [K10392]
  kif1b (117449163): kinesin family member 1 [K10392]
  kif1ab (117461704): kinesin family member 1 [K10392]
  117452020: kinesin-like protein KIF24 isoform X1 [K10393]
  117452334: LOW QUALITY PROTEIN: kinesin-like protein KIF2A [K10393]
  117455775: kinesin-like protein KIF2A [K10393]
  kif2c (117462353): kinesin-like protein KIF2C isoform X1 [K10393]
  kif3a (117453739): kinesin family member 3A [K10394]
  kif4 (117458980): kinesin family member 4 [K10395]
  kif5ab (117446351): kinesin heavy chain [K10396; EC 5.6.1.3]
  kif5aa (117449910): kinesin family member 5Aa isoform X1 [K10396; EC 5.6.1.3]
  117457576: kinesin heavy chain-like [K10396; EC 5.6.1.3]
  117461809: kinesin-1 heavy chain-like [K10396; EC 5.6.1.3]
  117465730: kinesin-1 heavy chain-like isoform X1 [K10396; EC 5.6.1.3]
  kif9 (117465712): kinesin family member 6/9 [K10397]
  117467345: kinesin family member 6/9 [K10397]
  kif11 (117459274): kinesin-like protein KIF11 [K10398]
  kif15 (117467644): kinesin family member 15 [K10400]
  kif18a (117466822): kinesin family member 18A [K10401]
  117442112: LOW QUALITY PROTEIN: kinesin-like protein KIF20B [K10402]
  kif20a (117458815): kinesin-like protein KIF20A [K10402]
  kif20ba (117459453): kinesin-like protein KIF20B [K10402]
  zgc:56231 (117465863): kinesin-like protein KIF20A [K10402]
  kif22 (117464513): kinesin family member 22 [K10403]
  kif26ba (117439616): kinesin family member 26 [K10404]
  117440275: kinesin family member 26 [K10404]
  kif26ab (117467861): kinesin family member 26 [K10404]
  kifc1 (117454686): kinesin-like protein KIFC1 [K10405; EC 5.6.1.4]
  kifc3 (117442101): LOW QUALITY PROTEIN: kinesin-like protein KIFC3 [K10406]
  117463850: kinesin light chain 2-like isoform X1 [K10407]
  117447248: dynein axonemal heavy chain [K10408]
  dnah12 (117449187): dynein axonemal heavy chain [K10408]
  dnah6 (117449769): dynein axonemal heavy chain [K10408]
  dnah10 (117452710): dynein axonemal heavy chain [K10408]
  dnah3 (117455154): dynein axonemal heavy chain [K10408]
  dnah5 (117460586): dynein axonemal heavy chain [K10408]
  117461382: dynein axonemal heavy chain [K10408]
  117462378: dynein axonemal heavy chain [K10408]
  dnah9l (117462576): dynein axonemal heavy chain [K10408]
  117462655: dynein axonemal heavy chain [K10408]
  dnah2 (117463523): dynein axonemal heavy chain [K10408]
  dnah7 (117466866): dynein axonemal heavy chain [K10408]
  117446120: dynein axonemal intermediate chain 1 [K10409]
  dnali1 (117460338): dynein axonemal light intermediate chain 1 [K10410]
  dnal1 (117467908): dynein axonemal light chain 1 [K10411]
  dync1h1 (117467501): cytoplasmic dynein 1 heavy chain 1 [K10413]
  dync2h1 (117457535): cytoplasmic dynein 2 heavy chain 1 [K10414]
  117455379: cytoplasmic dynein 1 intermediate chain 1 isoform X1 [K10415]
  117461773: cytoplasmic dynein 1 intermediate chain 2-like isoform X1 [K10415]
  117466500: cytoplasmic dynein 1 intermediate chain 2-like isoform X1 [K10415]
  dync1li1 (117455259): cytoplasmic dynein 1 light intermediate chain 1 isoform X1 [K10416]
  dync1li2 (117466668): cytoplasmic dynein 1 light intermediate chain 2 isoform X1 [K10416]
  dync2li1 (117460019): cytoplasmic dynein 2 light intermediate chain 1 [K10417]
  dynll1 (117452201): dynein light chain LC8-type [K10418]
  dynll2a (117457294): dynein light chain LC8-type [K10418]
  dynll2b (117458339): dynein light chain LC8-type [K10418]
  dynlrb1 (117441515): dynein light chain roadblock-type 1 [K10419]
  117448329: dynein light chain roadblock-type 2-like [K10419]
  dynlt1b (117440013): dynein light chain Tctex-type 1/3 [K10420]
  117440032: dynein light chain Tctex-type 1/3 [K10420]
  117444847: dynein light chain Tctex-type 1/3 [K10420]
  dynlt3 (117466528): dynein light chain Tctex-type 1/3 [K10420]
  dctn2 (117446946): dynactin subunit 2 [K10424]
  dctn3 (117460922): dynactin subunit 3 [K10425]
  dctn4 (117453882): dynactin subunit 4 isoform X1 [K10426]
  dctn5 (117451128): dynactin subunit 5 [K10427]
  117445608: dynactin subunit 6-like [K10428]
  117463804: dynactin subunit 6-like [K10428]
  cenpe (117439997): centromere-associated protein E isoform X1 [K11498]
  117449638: troponin C, skeletal muscle [K12042]
  tnnc2.2 (117449639): troponin C, skeletal muscle [K12042]
  117443332: troponin I, fast skeletal muscle-like [K12043]
  tnnt2e (117439024): troponin T, cardiac muscle [K12045]
  tnnt2b (117446275): troponin T, cardiac muscle [K12045]
  tnnt2d (117447718): troponin T, cardiac muscle [K12045]
  tnnt2a (117450087): troponin T, cardiac muscle [K12045]
  tnnt2c (117468265): troponin T, cardiac muscle [K12045]
  117442039: troponin T, fast skeletal muscle isoforms-like [K12046]
  117463353: troponin T, fast skeletal muscle isoforms-like isoform X1 [K12046]
  acta1b (117439580): actin alpha 1, skeletal muscle b [K12314]
  actc1a (117440315): actin, alpha cardiac muscle 1a [K12314]
  117440971: actin, alpha cardiac muscle-like [K12314]
  117467690: actin, alpha cardiac muscle-like [K12314]
  myo10 (117462671): myosin X [K12559]
  myo10l3 (117466460): myosin X [K12559]
  myo10l1 (117468071): myosin X [K12559]
  myl13 (117462380): myosin light chain 3 [K12749]
  cmlc1 (117455773): myosin light chain 4 [K12750]
  myl6 (117447311): myosin light polypeptide 6 [K12751]
  117449320: myosin light polypeptide 6 isoform X1 [K12751]
  myl7 (117452733): myosin regulatory light chain 2, atrial isoform [K12754]
  myl9b (117446922): myosin regulatory light polypeptide 9b [K12755]
  myl12.2 (117462815): myosin, light chain 12, genome duplicate 2 isoform X1 [K12757]
  myl12.1 (117465648): myosin, light chain 12, genome duplicate 1 isoform X1 [K12757]
  mylpfa (117451346): myosin light chain, phosphorylatable, fast skeletal muscle a [K12758]
  mylpfb (117464956): myosin light chain, phosphorylatable, fast skeletal muscle b [K12758]
  stard9 (117467409): LOW QUALITY PROTEIN: uncharacterized protein stard9 [K16491]
  hook3 (117455830): protein Hook homolog 3 isoform X1 [K16536]
  actr10 (117439719): actin-related protein 10 [K16576]
  117457706: BICD family-like cargo adapter 1 [K16756]
  bicdl2 (117458702): BICD family-like cargo adapter 2 isoform X1 [K16756]
  kif23 (117448621): kinesin-like protein KIF23 isoform X1 [K17387]
  117464676: kinesin-like protein KIF23 isoform X1 [K17387]
  myo16 (117466884): myosin XVI [K17481]
  117440783: myosin heavy chain 6/7 [K17751]
  117439523: kinesin family member 13 [K17914]
  kif13ba (117442014): kinesin family member 13 [K17914]
  kif13a (117460770): kinesin family member 13 [K17914]
  kif14 (117446012): kinesin family member 14 [K17915]
  kif16ba (117450138): kinesin family member 16B [K17916]
  kif16bb (117459402): kinesin family member 16B [K17916]
  kif25 (117440313): kinesin family member 25 [K18627]
  kif7 (117443850): kinesin family member 7 [K18806]
  kif3b (117442773): kinesin family member 3B [K20196]
  kif17 (117446186): kinesin family member 17 [K20198]
  117446367: kinesin family member 17 [K20198]
  myo7ba (117445062): LOW QUALITY PROTEIN: unconventional myosin-VIIb [K21868]
  117462561: LOW QUALITY PROTEIN: unconventional myosin-VIIb-like [K21868]
  kif21b (117446230): LOW QUALITY PROTEIN: kinesin-like protein KIF21B [K24185]
  kif21a (117447941): LOW QUALITY PROTEIN: kinesin-like protein KIF21A [K24185]
  117468386: kinesin-like protein KIF21A isoform X1 [K24185]
  117452291: kinesin family member 27 [K24186]
  dnai3 (117445118): dynein axonemal intermediate chain 3 [K24722]
  dnai4 (117448289): dynein axonemal intermediate chain 4 [K24723]
  kifap3a (117445740): kinesin-associated protein 3 [K25388]
  117462769: kinesin-associated protein 3 [K25388]
  dynlt5 (117462303): dynein light chain Tctex-type 5 [K25421]
  117458237: myosin XIX [K25838]
  kif19 (117465231): kinesin family member 19 [K26157]
